Organism: Alsobacter soli. Proteins placed by automatic annotation (unreviewed entries).

Member: molybdopterin synthase (EC 2.8.1.12). Genes: SLNSH_21065 (A0A2T1HMY6)
  2 [molybdopterin-synthase sulfur-carrier protein]-C-terminal-Gly-aminoethanethioate + cyclic pyranopterin phosphate + H2O = molybdopterin + 2 [molybdopterin-synthase sulfur-carrier protein]-C-terminal Gly-Gly + 2 H(+) [RHEA:26333]
Member: molybdopterin adenylyltransferase (EC 2.7.7.75). Genes: SLNSH_16065 (A0A2T1HQM7)
  molybdopterin + ATP + H(+) = adenylyl-molybdopterin + diphosphate [RHEA:31331]
Member: molybdopterin molybdotransferase (EC 2.10.1.1). Genes: SLNSH_22600 (A0A2T1HM44), SLNSH_22605 (A0A2T1HM61), SLNSH_22610 (A0A2T1HMB7), SLNSH_13145 (A0A2T1HS34), SLNSH_06600 (A0A2T1HVH1)
  adenylyl-molybdopterin + molybdate = Mo-molybdopterin + AMP + H(+) [RHEA:35047]
Member: GTP 3',8-cyclase (EC 4.1.99.22). Genes: moaA (SLNSH_07135, A0A2T1HVT7)
  GTP + AH2 + S-adenosyl-L-methionine = (8S)-3',8-cyclo-7,8-dihydroguanosine 5'-triphosphate + 5'-deoxyadenosine + L-methionine + A + H(+) [RHEA:49576]
Member: cyclic pyranopterin monophosphate synthase (EC 4.6.1.17). Genes: moaC (SLNSH_13140, A0A2T1HS10)
  (8S)-3',8-cyclo-7,8-dihydroguanosine 5'-triphosphate = cyclic pyranopterin phosphate + diphosphate [RHEA:49580]

Pathway: molybdopterin biosynthesis (cofactor biosynthesis) in Alsobacter soli.
